Caprolactam degradation - Sphingomonas nostoxanthinifaciens
KEGG pathway snos00930
Organism: Sphingomonas nostoxanthinifaciens (Prokaryotes > Bacteria > Alphaproteobacteria > Sphingomonas)
Projected from a reference pathway through KEGG orthologs, so not all of it need apply to this organism.
Only part of this genome's gene assignments is listed here.
Class: Metabolism > Xenobiotics biodegradation and metabolism

## Reactions
  epsilon-Caprolactone => 6-Hydroxyhexanoic acid. epsilon-Caprolactone + H2O <=> 6-Hydroxyhexanoic acid (R03751, EC 3.1.1.17). Catalysed by gluconolactonase: K8P63_16045.
  5-Carboxy-2-pentenoyl-CoA => (3S)-3-Hydroxyadipyl-CoA. 5-Carboxy-2-pentenoyl-CoA + H2O <=> (3S)-3-Hydroxyadipyl-CoA (R06942, EC 4.2.1.17). Catalysed by enoyl-CoA hydratase: K8P63_13275.
